L-proline biosynthesis III in Fistulifera solaris
Subsystem of phaeogem Fistulifera solaris, a genome-scale metabolic model of Fistulifera solaris. It holds 3 reactions and 12 genes.

reaction | equation | compartment | EC | gene rule | PMID
Ornithine--oxo-glutarate aminotransferase | L-ornithine + 2-oxoglutarate ⇌ L-glutamate + L-glutamate-5-semialdehyde | cytosol | - | (FisN_5Hu271 and FisN_UnNu107) or (FisN_5Hu271 and FisN_UnNu107 and FisN_13Lh057 and FisN_13Hh057) | -
L-glutamate 5-semialdehyde dehydratase (spontaneous) | H+ + H2O + (S)-1-pyrroline-5-carboxylate ⇌ L-glutamate-5-semialdehyde | cytosol | - | - | -
pyrroline-5-carboxylate reductase | (S)-1-pyrroline-5-carboxylate + NAD(P)H + 2 H+ → L-proline + NAD(P)+ | cytosol | - | (FisN_1Lh469 and FisN_1Hh469) or (FisN_13Lh101 and FisN_13Hh101) or (FisN_13Lh352 and FisN_13Hh352) or (FisN_22Lh029 and FisN_22Hh029) | -